# Ubiquinone and other terpenoid-quinone biosynthesis - Rubrobacter xylanophilus
KEGG pathway rxy00130
Organism: Rubrobacter xylanophilus (Prokaryotes > Bacteria > Actinomycetota > Rubrobacter)
Derived from the reference map by orthology, which does not show that the pathway is active here.
Class: Metabolism > Metabolism of cofactors and vitamins

Ubiquinone (UQ), also called coenzyme Q, and plastoquinone (PQ) are electron carriers in oxidative phosphorylation and photosynthesis, respectively. The quinoid nucleus of ubiquinone is derived from the shikimate pathway; 4-hydroxybenzoate is directly formed from chorismate in bacteria, while it can be formed from either chorismate or tyrosine in yeast. The following biosynthesis of terpenoid moiety involves reactions of prenylation, decarboxylation, and three hydroxylations alternating with three methylations. The order of these reactions are somewhat different between bacteria and yeast. Phylloquinone (vitamin K1), menaquinone (vitamin K2), and tocopherol (vitamin E) are fat-soluble vitamins. Phylloquinone is a compound present in all photosynthetic plants serving as a cofactor for photosystem I-mediated electron transport. Menaquinone is an obligatory component of the electron-transfer pathway in bacteria.

Menaquinone biosynthesis, chorismate (+ polyprenyl-PP) => menaquinol (module M00116, partly present)
1. Chorismate <=> Isochorismate (R01717, EC 5.4.4.2). Catalysed by menaquinone-specific isochorismate synthase: Rxyl_2897.
2. Isochorismate => 2-Succinyl-5-enolpyruvyl-6-hydroxy-3-cyclohexene-1-carboxylate. Isochorismate + 2-Oxoglutarate <=> 2-Succinyl-5-enolpyruvyl-6-hydroxy-3-cyclohexene-1-carboxylate + CO2 (R08165, EC 2.2.1.9). Catalysed by 2-succinyl-5-enolpyruvyl-6-hydroxy-3-cyclohexene-1-carboxylate synthase: Rxyl_2896.
3. 2-Succinyl-5-enolpyruvyl-6-hydroxy-3-cyclohexene-1-carboxylate => (1R,6R)-6-Hydroxy-2-succinylcyclohexa-2,4-diene-1-carboxylate. 2-Succinyl-5-enolpyruvyl-6-hydroxy-3-cyclohexene-1-carboxylate <=> (1R,6R)-6-Hydroxy-2-succinylcyclohexa-2,4-diene-1-carboxylate + Pyruvate (R08166, EC 4.2.99.20). Catalysed by 2-succinyl-6-hydroxy-2,4-cyclohexadiene-1-carboxylate synthase: Rxyl_2894.
4. (1R,6R)-6-Hydroxy-2-succinylcyclohexa-2,4-diene-1-carboxylate => 2-Succinylbenzoate. 2-Succinylbenzoate + H2O <=> (1R,6R)-6-Hydroxy-2-succinylcyclohexa-2,4-diene-1-carboxylate (R04031, EC 4.2.1.113). Catalysed by o-succinylbenzoate synthase: Rxyl_2892.
5. 2-Succinylbenzoate => 2-Succinylbenzoyl-CoA. ATP + 2-Succinylbenzoate + CoA <=> AMP + Diphosphate + 2-Succinylbenzoyl-CoA (R04030, EC 6.2.1.26). Catalysed by o-succinylbenzoate---CoA ligase: Rxyl_2891.
6. 2-Succinylbenzoyl-CoA <=> 1,4-Dihydroxy-2-naphthoyl-CoA. 2-Succinylbenzoyl-CoA <=> 1,4-Dihydroxy-2-naphthoyl-CoA + H2O (R07263, EC 4.1.3.36). Catalysed by naphthoate synthase: Rxyl_2893.
7. 1,4-Dihydroxy-2-naphthoyl-CoA => 1,4-Dihydroxy-2-naphthoate. Reaction R07262. No gene is listed for this step.
8. 1,4-Dihydroxy-2-naphthoate + all-trans-Polyprenyl diphosphate => Demethylmenaquinol. all-trans-Polyprenyl diphosphate + 1,4-Dihydroxy-2-naphthoate <=> Demethylmenaquinol + Diphosphate + CO2 (R10757, EC 2.5.1.74). Catalysed by 1,4-dihydroxy-2-naphthoate polyprenyltransferase: Rxyl_1967.
9. Demethylmenaquinol => Menaquinol. Demethylmenaquinol + S-Adenosyl-L-methionine <=> Menaquinol + S-Adenosyl-L-homocysteine (R09736, EC 2.1.1.163). Catalysed by demethylmenaquinone methyltransferase / 2-methoxy-6-polyprenyl-1,4-benzoquinol methylase: Rxyl_1973.

Further reactions
* 2-Methoxy-6-all-trans-polyprenyl-1,4-benzoquinol => 5-Methoxy-2-methyl-3-(all-trans-polyprenyl)benzene-1,4-diol. S-Adenosyl-L-methionine + 2-Methoxy-6-all-trans-polyprenyl-1,4-benzoquinol <=> S-Adenosyl-L-homocysteine + 5-Methoxy-2-methyl-3-(all-trans-polyprenyl)benzene-1,4-diol (R09737, EC 2.1.1.201). Catalysed by demethylmenaquinone methyltransferase / 2-methoxy-6-polyprenyl-1,4-benzoquinol methylase: Rxyl_1973.
* 6-Amino-6-deoxyfutalosine => Futalosine. 6-Amino-6-deoxyfutalosine + H2O <=> Futalosine + Ammonia (R10695, EC 3.5.4.40). Catalysed by aminodeoxyfutalosine deaminase: Rxyl_1971.
* Phylloquinone => Phylloquinol. Phylloquinone + NADH + H+ <=> Phylloquinol + NAD+ (R03816, EC 1.6.5.2). Catalysed by NAD(P)H dehydrogenase (quinone): Rxyl_1050.
* Menaquinone => Menaquinol. Menaquinone + H+ + NADH <=> Menaquinol + NAD+ (R02964, EC 1.6.5.2). Catalysed by NAD(P)H dehydrogenase (quinone): Rxyl_1050.
* 2-Polyprenyl-6-methoxy-1,4-benzoquinone + S-Adenosyl-L-methionine <=> 2-Polyprenyl-3-methyl-6-methoxy-1,4-benzoquinone + S-Adenosyl-L-homocysteine (R08774). Catalysed by demethylmenaquinone methyltransferase / 2-methoxy-6-polyprenyl-1,4-benzoquinol methylase: Rxyl_1973.
